Organism: Aspergillus sydowii CBS 593.65. Proteins placed by automatic annotation (unreviewed entries).

Member: acyl-CoA oxidase (EC 1.3.3.6). Genes: ASPSYDRAFT_159003 (A0A1L9T630), ASPSYDRAFT_159650 (A0A1L9T6G8), ASPSYDRAFT_158588 (A0A1L9T7Q1)
  a 2,3-saturated acyl-CoA + O2 = a (2E)-enoyl-CoA + H2O2 [RHEA:38959]

Pathway: peroxisomal fatty acid beta-oxidation (lipid metabolism) in Aspergillus sydowii CBS 593.65.
